A KEGG organism pathway
Organism: Salinarchaeum sp. Harcht-Bsk1 (Prokaryotes > Archaea > Methanobacteriota > Salinarchaeum)
Genes are placed on KEGG's reference pathway by orthology. The organism may not use every step.

## Reaction sequence 1 (genes listed for only part of it)
Step 1: Palmitoyl-CoA => trans-Hexadec-2-enoyl-CoA. Palmitoyl-CoA + FAD <=> trans-Hexadec-2-enoyl-CoA + FADH2 (R01279, EC 1.3.8.7). Catalysed by acyl-CoA dehydrogenase: L593_01045.
Step 2: trans-Hexadec-2-enoyl-CoA <=> (S)-3-Hydroxyhexadecanoyl-CoA. Reaction R04738. No gene is listed for this step.
Step 3: (S)-3-Hydroxyhexadecanoyl-CoA <=> 3-Oxopalmitoyl-CoA. Reaction R04737. No gene is listed for this step.
Step 4: 3-Oxopalmitoyl-CoA <=> Tetradecanoyl-CoA + Acetyl-CoA. Tetradecanoyl-CoA + Acetyl-CoA <=> CoA + 3-Oxopalmitoyl-CoA (R03991, EC 2.3.1.16). Catalysed by acetyl-CoA acyltransferase: L593_06730.
Step 5: Tetradecanoyl-CoA => trans-Tetradec-2-enoyl-CoA. Tetradecanoyl-CoA + FAD <=> trans-Tetradec-2-enoyl-CoA + FADH2 (R03990, EC 1.3.8.7). Catalysed by acyl-CoA dehydrogenase: L593_01045.
Step 6: trans-Tetradec-2-enoyl-CoA <=> (S)-3-Hydroxytetradecanoyl-CoA. Reaction R04740. No gene is listed for this step.
Step 7: (S)-3-Hydroxytetradecanoyl-CoA <=> 3-Oxotetradecanoyl-CoA. Reaction R04739. No gene is listed for this step.
Step 8: 3-Oxotetradecanoyl-CoA <=> Lauroyl-CoA + Acetyl-CoA. Lauroyl-CoA + Acetyl-CoA <=> CoA + 3-Oxotetradecanoyl-CoA (R03858, EC 2.3.1.16). Catalysed by acetyl-CoA acyltransferase: L593_06730.
Step 9: Lauroyl-CoA => 2-trans-Dodecenoyl-CoA. Lauroyl-CoA + FAD <=> 2-trans-Dodecenoyl-CoA + FADH2 (R03857, EC 1.3.8.7). Catalysed by acyl-CoA dehydrogenase: L593_01045.
Step 10: 2-trans-Dodecenoyl-CoA <=> (S)-3-Hydroxydodecanoyl-CoA. Reaction R04170. No gene is listed for this step.
Step 11: (S)-3-Hydroxydodecanoyl-CoA <=> 3-Oxododecanoyl-CoA. Reaction R04741. No gene is listed for this step.
Step 12: 3-Oxododecanoyl-CoA <=> Decanoyl-CoA + Acetyl-CoA. Decanoyl-CoA + Acetyl-CoA <=> CoA + 3-Oxododecanoyl-CoA (R04742, EC 2.3.1.16). Catalysed by acetyl-CoA acyltransferase: L593_06730.
Step 13: Decanoyl-CoA => trans-Dec-2-enoyl-CoA. Decanoyl-CoA + FAD <=> trans-Dec-2-enoyl-CoA + FADH2 (R04754, EC 1.3.8.7). Catalysed by acyl-CoA dehydrogenase: L593_01045.
Step 14: trans-Dec-2-enoyl-CoA <=> (S)-Hydroxydecanoyl-CoA. Reaction R04744. No gene is listed for this step.
Step 15: (S)-Hydroxydecanoyl-CoA <=> 3-Oxodecanoyl-CoA. Reaction R04743. No gene is listed for this step.
Step 16: 3-Oxodecanoyl-CoA <=> Octanoyl-CoA + Acetyl-CoA. Octanoyl-CoA + Acetyl-CoA <=> CoA + 3-Oxodecanoyl-CoA (R03778, EC 2.3.1.16). Catalysed by acetyl-CoA acyltransferase: L593_06730.
Step 17: Octanoyl-CoA => trans-Oct-2-enoyl-CoA. Octanoyl-CoA + FAD <=> trans-Oct-2-enoyl-CoA + FADH2 (R03777, EC 1.3.8.7). Catalysed by acyl-CoA dehydrogenase: L593_01045.
Step 18: trans-Oct-2-enoyl-CoA <=> (S)-3-Hydroxyoctanoyl-CoA. Reaction R04746. No gene is listed for this step.
Step 19: (S)-3-Hydroxyoctanoyl-CoA <=> 3-Oxooctanoyl-CoA. Reaction R04745. No gene is listed for this step.
Step 20: 3-Oxooctanoyl-CoA <=> Hexanoyl-CoA + Acetyl-CoA. Hexanoyl-CoA + Acetyl-CoA <=> CoA + 3-Oxooctanoyl-CoA (R04747, EC 2.3.1.16). Catalysed by acetyl-CoA acyltransferase: L593_06730.
Step 21: Hexanoyl-CoA => trans-Hex-2-enoyl-CoA. Hexanoyl-CoA + FAD <=> trans-Hex-2-enoyl-CoA + FADH2 (R04751, EC 1.3.8.7). Catalysed by acyl-CoA dehydrogenase: L593_01045.
Step 22: trans-Hex-2-enoyl-CoA <=> (S)-Hydroxyhexanoyl-CoA. Reaction R04749. No gene is listed for this step.
Step 23: (S)-Hydroxyhexanoyl-CoA <=> 3-Oxohexanoyl-CoA. Reaction R04748. No gene is listed for this step.
Step 24: 3-Oxohexanoyl-CoA <=> Butanoyl-CoA + Acetyl-CoA. Acetyl-CoA + Butanoyl-CoA <=> CoA + 3-Oxohexanoyl-CoA (R01177, EC 2.3.1.16, 2.3.1.9). Catalysed by acetyl-CoA C-acetyltransferase: L593_01105, L593_02445, L593_09280, L593_11610; acetyl-CoA acyltransferase: L593_06730.
Step 25: Butanoyl-CoA => Crotonoyl-CoA. Butanoyl-CoA + FAD <=> FADH2 + Crotonoyl-CoA (R01175, EC 1.3.8.7). Catalysed by acyl-CoA dehydrogenase: L593_01045.
Step 26: Crotonoyl-CoA <=> (S)-3-Hydroxybutanoyl-CoA. Reaction R03026. No gene is listed for this step.
Step 27: (S)-3-Hydroxybutanoyl-CoA <=> Acetoacetyl-CoA. Reaction R01975. No gene is listed for this step.
Step 28: Acetoacetyl-CoA <=> Acetyl-CoA. 2 Acetyl-CoA <=> CoA + Acetoacetyl-CoA (R00238, EC 2.3.1.16, 2.3.1.9). Catalysed by acetyl-CoA C-acetyltransferase: L593_01105, L593_02445, L593_09280, L593_11610; acetyl-CoA acyltransferase: L593_06730.

## Further reactions
- Hexadecanoic acid <=> Palmitoyl-CoA. ATP + Hexadecanoic acid + CoA <=> AMP + Palmitoyl-CoA + Diphosphate (R01280, EC 6.2.1.3). Catalysed by long-chain-fatty-acid---CoA ligase: L593_10655, L593_14490.
- Glutaryl-CoA => Crotonoyl-CoA. Glutaryl-CoA + FAD <=> FADH2 + Crotonoyl-CoA + CO2 (R02487, EC 1.3.8.6). Catalysed by glutaryl-CoA dehydrogenase: L593_02795.
- Primary alcohol <=> Aldehyde. Primary alcohol + NAD+ <=> Aldehyde + NADH + H+ (R00623, EC 1.1.1.1). Catalysed by alcohol dehydrogenase: L593_01010.
- Aldehyde <=> Fatty acid. Aldehyde + NAD+ + H2O <=> Fatty acid + NADH + H+ (R00631, EC 1.2.1.3). Catalysed by aldehyde dehydrogenase (NAD+): L593_01005, L593_01155, L593_02430.

The pathway described above: Fatty acid degradation - Salinarchaeum sp. Harcht-Bsk1
KEGG pathway sali00071
Class: Metabolism > Lipid metabolism

## Modules complete in this genome
- beta-Oxidation, acyl-CoA synthesis (M00086)
